Organism: Trifolium pratense
Source: PlantRegMap
Method: promoter motif matches that lie in conserved elements or pass the FunTFBS conservation filter

Targets with a functional binding site (FunTFBS) (11):
Tp57577_TGAC_v2_gene24451, Tp57577_TGAC_v2_gene4176, Tp57577_TGAC_v2_gene21058, Tp57577_TGAC_v2_gene9268, Tp57577_TGAC_v2_gene38030, Tp57577_TGAC_v2_gene37109, Tp57577_TGAC_v2_gene24212, Tp57577_TGAC_v2_gene19131, Tp57577_TGAC_v2_gene3536, Tp57577_TGAC_v2_gene31635, Tp57577_TGAC_v2_gene40088

Targets with a motif in a conserved element (42):
Tp57577_TGAC_v2_gene5453, Tp57577_TGAC_v2_gene9605, Tp57577_TGAC_v2_gene16226, Tp57577_TGAC_v2_gene10466, Tp57577_TGAC_v2_gene16928, Tp57577_TGAC_v2_gene35391, Tp57577_TGAC_v2_gene12365, Tp57577_TGAC_v2_gene12826, Tp57577_TGAC_v2_gene26911, Tp57577_TGAC_v2_gene27733, Tp57577_TGAC_v2_gene1464, Tp57577_TGAC_v2_gene38727, Tp57577_TGAC_v2_gene11889, Tp57577_TGAC_v2_gene18398, Tp57577_TGAC_v2_gene9729, Tp57577_TGAC_v2_gene38582, Tp57577_TGAC_v2_gene6547, Tp57577_TGAC_v2_gene12660, Tp57577_TGAC_v2_gene13051, Tp57577_TGAC_v2_gene14386, Tp57577_TGAC_v2_gene37219, Tp57577_TGAC_v2_gene18557, Tp57577_TGAC_v2_gene15604, Tp57577_TGAC_v2_gene1451, Tp57577_TGAC_v2_gene3783,
Tp57577_TGAC_v2_gene9011, Tp57577_TGAC_v2_gene1638, Tp57577_TGAC_v2_gene34044, Tp57577_TGAC_v2_gene23961, Tp57577_TGAC_v2_gene12241, Tp57577_TGAC_v2_gene9335, Tp57577_TGAC_v2_gene27837, Tp57577_TGAC_v2_gene10656, Tp57577_TGAC_v2_gene34000, Tp57577_TGAC_v2_gene19530, Tp57577_TGAC_v2_gene3722, Tp57577_TGAC_v2_gene32190, Tp57577_TGAC_v2_gene32186, Tp57577_TGAC_v2_gene38373, Tp57577_TGAC_v2_gene13398, Tp57577_TGAC_v2_gene37618, Tp57577_TGAC_v2_gene24472

Regulon: Tp57577_TGAC_v2_gene3693 targets
